Pyridoxine 5'-phosphate biosynthesis in Pseudomonas kuykendallii

Class: Cofactor biosynthesis. Proteins placed by automatic annotation (unreviewed entries).

Sub-pathway: pyridoxine 5'-phosphate from D-erythrose 4-phosphate
Step 2 of 5: 4-phosphoerythronate dehydrogenase (EC 1.1.1.290). Genes: pdxB (SAMN05216287_2795, A0A1H3BDI3)
  4-phospho-D-erythronate + NAD(+) = (R)-3-hydroxy-2-oxo-4-phosphooxybutanoate + NADH + H(+) [RHEA:18829]
Step 3 of 5: phosphoserine transaminase (EC 2.6.1.52). Genes: serC (SAMN05216287_4336, A0A1H3GEW5)
  O-phospho-L-serine + 2-oxoglutarate = 3-phosphooxypyruvate + L-glutamate [RHEA:14329]
  4-(phosphooxy)-L-threonine + 2-oxoglutarate = (R)-3-hydroxy-2-oxo-4-phosphooxybutanoate + L-glutamate [RHEA:16573]
Step 4 of 5: 4-hydroxythreonine-4-phosphate dehydrogenase (EC 1.1.1.262). Genes: pdxA (SAMN05216287_0988, A0A1H2THF1)
  4-(phosphooxy)-L-threonine + NAD(+) = 3-amino-2-oxopropyl phosphate + CO2 + NADH [RHEA:32275]
Step 5 of 5: pyridoxine 5'-phosphate synthase (EC 2.6.99.2). Genes: pdxJ (SAMN05216287_3013, A0A1H3BYD0)
  3-amino-2-oxopropyl phosphate + 1-deoxy-D-xylulose 5-phosphate = pyridoxine 5'-phosphate + phosphate + 2 H2O + H(+) [RHEA:15265]
